# Lipid metabolism > fatty acid metabolism > plastidial fatty acid synthase (ptFAS) system > ketoacyl-ACP synthase (ptKAS) activities > ketoacyl-ACP synthase I

Organism: Solanum tuberosum
Source: MapMan bin assignment (Mercator4 v7, UniTato)

Genes assigned to this bin (3):
- Soltu.DM.02G013830
- Soltu.DM.08G006610
- Soltu.DM.08G029540

Identifier: 5.1.4.2.1
Parent bin: Lipid metabolism > fatty acid metabolism > plastidial fatty acid synthase (ptFAS) system > ketoacyl-ACP synthase (ptKAS) activities
